Folate biosynthesis in Brevibacterium aurantiacum SMQ-1335

Genome GCF_001729525.1 (Actinomycetota); 7 of 9 orthologous groups present.

- FolE, GTP cyclohydrolase I (COG0302; EC 3.5.4.16): BLSMQ_RS04945 (WP_009883403.1, 207 aa)
  GTP + H2O = 7,8-dihydroneopterin 3'-triphosphate + formate + H(+)
- NIF3, GTP cyclohydrolase II (COG0327; EC 3.5.4.16): BLSMQ_RS09715 (WP_009885202.1, 277 aa)
  GTP + H2O = 7,8-dihydroneopterin 3'-triphosphate + formate + H(+)
- FolB, Dihydroneopterin aldolase (COG1539; EC 4.1.2.25): BLSMQ_RS04955 (WP_009884264.1, 308 aa)
  7,8-dihydroneopterin = 6-hydroxymethyl-7,8-dihydropterin + glycolaldehyde
- FolK, 7,8-dihydro-6-hydroxymethylpterin-pyrophosphokinase (COG0801; EC 2.7.6.3): BLSMQ_RS04955 (WP_009884264.1, 308 aa)
  6-hydroxymethyl-7,8-dihydropterin + ATP = (7,8-dihydropterin-6-yl)methyl diphosphate + AMP + H(+)
- FolP, Dihydropteroate synthase (COG0294; EC 2.5.1.15): BLSMQ_RS04950 (WP_069599675.1, 294 aa), BLSMQ_RS08340 (WP_009881708.1, 299 aa)
  (7,8-dihydropterin-6-yl)methyl diphosphate + 4-aminobenzoate = 7,8-dihydropteroate + diphosphate
- FolC, Folylpolyglutamate synthase/Dihydrofolate synthase (COG0285; EC 6.3.2.12;EC 6.3.2.17): BLSMQ_RS08980 (WP_009884159.1, 462 aa)
  7,8-dihydropteroate + L-glutamate + ATP = 7,8-dihydrofolate + ADP + phosphate + H(+); (6S)-5,6,7,8-tetrahydrofolyl-(gamma-L-Glu)(n) + L-glutamate + ATP = (6S)-5,6,7,8-tetrahydrofolyl-(gamma-L-Glu)(n+1) + ADP + phosphate + H(+)
- FolA, Dihydrofolate reductase (COG0262; EC 1.5.1.3): BLSMQ_RS00100 (WP_069599114.1, 199 aa), BLSMQ_RS00650 (WP_069599180.1, 193 aa), BLSMQ_RS00810 (WP_083248603.1, 182 aa), BLSMQ_RS01135 (WP_069599230.1, 183 aa), BLSMQ_RS01350 (WP_009882182.1, 187 aa), BLSMQ_RS03875 (WP_069599559.1, 192 aa), BLSMQ_RS07865 (WP_069599941.1, 214 aa), BLSMQ_RS16720 (WP_069600909.1, 186 aa), BLSMQ_RS19035 (WP_009882789.1, 187 aa)
  (6S)-5,6,7,8-tetrahydrofolate + NADP(+) = 7,8-dihydrofolate + NADPH + H(+)
Not found in this genome: FolE2 (COG1469), PhoA (COG1785)
